L-histidine biosynthesis in Calocera cornea HHB12733

Class: Amino-acid biosynthesis. Proteins placed by automatic annotation (unreviewed entries).

Sub-pathway: L-histidine from 5-phospho-alpha-D-ribose 1-diphosphate
Step 1 of 9: ATP phosphoribosyltransferase (EC 2.4.2.17). Genes: CALCODRAFT_435977 (A0A165F7Q3)
  1-(5-phospho-beta-D-ribosyl)-ATP + diphosphate = 5-phospho-alpha-D-ribose 1-diphosphate + ATP [RHEA:18473]
Step 3 of 9: phosphoribosyl-AMP cyclohydrolase (EC 3.5.4.19); phosphoribosyl-ATP diphosphatase (EC 3.6.1.31); histidinol dehydrogenase (EC 1.1.1.23). Genes: CALCODRAFT_426756 (A0A165JRY1)
  1-(5-phospho-beta-D-ribosyl)-5'-AMP + H2O = 1-(5-phospho-beta-D-ribosyl)-5-[(5-phospho-beta-D-ribosylamino)methylideneamino]imidazole-4-carboxamide [RHEA:20049]
  1-(5-phospho-beta-D-ribosyl)-ATP + H2O = 1-(5-phospho-beta-D-ribosyl)-5'-AMP + diphosphate + H(+) [RHEA:22828]
  L-histidinol + 2 NAD(+) + H2O = L-histidine + 2 NADH + 3 H(+) [RHEA:20641]
Step 4 of 9: 1-(5-phosphoribosyl)-5-[(5-phosphoribosylamino)methylideneamino]imidazole-4-carboxamide isomerase (EC 5.3.1.16). Genes: CALCODRAFT_523061 (A0A165I5Q6)
  1-(5-phospho-beta-D-ribosyl)-5-[(5-phospho-beta-D-ribosylamino)methylideneamino]imidazole-4-carboxamide = 5-[(5-phospho-1-deoxy-D-ribulos-1-ylimino)methylamino]-1-(5-phospho-beta-D-ribosyl)imidazole-4-carboxamide [RHEA:15469]
Step 5 of 9: imidazole glycerol-phosphate synthase (EC 4.3.2.10); glutaminase (EC 3.5.1.2). Genes: CALCODRAFT_436442 (A0A165F0U7)
  5-[(5-phospho-1-deoxy-D-ribulos-1-ylimino)methylamino]-1-(5-phospho-beta-D-ribosyl)imidazole-4-carboxamide + L-glutamine = D-erythro-1-(imidazol-4-yl)glycerol 3-phosphate + 5-amino-1-(5-phospho-beta-D-ribosyl)imidazole-4-carboxamide + L-glutamate + H(+) [RHEA:24793]
  L-glutamine + H2O = L-glutamate + NH4(+) [RHEA:15889]
Step 6 of 9: imidazoleglycerol-phosphate dehydratase (EC 4.2.1.19). Genes: CALCODRAFT_317870 (A0A165F9B1)
  D-erythro-1-(imidazol-4-yl)glycerol 3-phosphate = 3-(imidazol-4-yl)-2-oxopropyl phosphate + H2O [RHEA:11040]
Step 8 of 9: histidinol-phosphatase (EC 3.1.3.15). Genes: CALCODRAFT_431256 (A0A165HG89)
  L-histidinol phosphate + H2O = L-histidinol + phosphate [RHEA:14465]
